TRNA-queuosine biosynthesis in Chania multitudinisentens RB-25

Class: tRNA modification. Proteins placed by automatic annotation (unreviewed entries).

Member: preQ1 synthase (EC 1.7.1.13). Genes: queF (Z042_08355, W0L742)
  7-aminomethyl-7-carbaguanine + 2 NADP(+) = 7-cyano-7-carbaguanine + 2 NADPH + 3 H(+) [RHEA:13409]
Member: tRNA-guanosine(34) preQ1 transglycosylase (EC 2.4.2.29). Genes: tgt (Z042_18750, W0LHI4)
  7-aminomethyl-7-carbaguanine + guanosine(34) in tRNA = 7-aminomethyl-7-carbaguanosine(34) in tRNA + guanine [RHEA:24104]
Member: S-adenosylmethionine:tRNA ribosyltransferase-isomerase (EC 2.4.99.17). Genes: queA (Z042_18745, W0LGB8)
  7-aminomethyl-7-carbaguanosine(34) in tRNA + S-adenosyl-L-methionine = epoxyqueuosine(34) in tRNA + adenine + L-methionine + 2 H(+) [RHEA:32155]
Member: epoxyqueuosine reductase (EC 1.17.99.6). Genes: queG (Z042_14895, W0LAI7)
  epoxyqueuosine(34) in tRNA + AH2 = queuosine(34) in tRNA + A + H2O [RHEA:32159]
